A KEGG organism pathway
Organism: Blautia liquoris (Prokaryotes > Bacteria > Clostridia > Blautia)
Projected from a reference pathway through KEGG orthologs, so not all of it need apply to this organism.
Only part of this genome's gene assignments is listed here.

Reaction sequence 1 (genes listed for only part of it)
1) L-Glutamate => L-Glutamyl 5-phosphate. ATP + L-Glutamate <=> ADP + L-Glutamyl 5-phosphate (R00239, EC 2.7.2.11). Catalysed by glutamate 5-kinase: proB (INP51_06915).
2) L-Glutamyl 5-phosphate => L-Glutamate 5-semialdehyde. Reaction R03313.
3) L-Glutamate 5-semialdehyde <=> (S)-1-Pyrroline-5-carboxylate. L-Glutamate 5-semialdehyde <=> (S)-1-Pyrroline-5-carboxylate + H2O (R03314). Non-enzymatic.
4) (S)-1-Pyrroline-5-carboxylate <=> L-Proline. L-Proline + NADP+ <=> (S)-1-Pyrroline-5-carboxylate + NADPH + H+ (R01251, EC 1.5.1.2). Catalysed by pyrroline-5-carboxylate reductase: proC (INP51_00955).

Further reactions
  (S)-1-Pyrroline-5-carboxylate <=> L-Proline. L-Proline + NAD+ <=> (S)-1-Pyrroline-5-carboxylate + NADH + H+ (R01248, EC 1.5.1.2). Catalysed by pyrroline-5-carboxylate reductase: proC.
  L-1-Pyrroline-3-hydroxy-5-carboxylate => Hydroxyproline. Hydroxyproline + NAD+ <=> L-1-Pyrroline-3-hydroxy-5-carboxylate + NADH + H+ (R03291, EC 1.5.1.2). Catalysed by pyrroline-5-carboxylate reductase: proC.
  L-1-Pyrroline-3-hydroxy-5-carboxylate => Hydroxyproline. Hydroxyproline + NADP+ <=> L-1-Pyrroline-3-hydroxy-5-carboxylate + NADPH + H+ (R03293, EC 1.5.1.2). Catalysed by pyrroline-5-carboxylate reductase: proC.

The pathway described above: Arginine and proline metabolism - Blautia liquoris
KEGG pathway bliq00330
Class: Metabolism > Amino acid metabolism

Modules complete in this genome
  Proline biosynthesis, glutamate => proline (M00015)
